Organism: Chitinophaga silvisoli. Proteins placed by automatic annotation (unreviewed entries).

Sub-pathway: XMP from IMP
Step 1 of 1: IMP dehydrogenase (EC 1.1.1.205). Genes: guaB (DXN04_13325, A0A3E1P2P4)
  IMP + NAD(+) + H2O = XMP + NADH + H(+) [RHEA:11708]

Pathway: XMP biosynthesis via de novo pathway (purine metabolism) in Chitinophaga silvisoli.
